LPS core biosynthesis in Aureliella helgolandensis

Class: Bacterial outer membrane biogenesis. Proteins placed by automatic annotation (unreviewed entries).

Member: lipid IVA 3-deoxy-D-manno-octulosonic acid transferase (EC 2.4.99.12). Genes: waaA (Q31a_12360, A0A518G2W2)
  lipid IVA (E. coli) + CMP-3-deoxy-beta-D-manno-octulosonate = alpha-Kdo-(2->6)-lipid IVA (E. coli) + CMP + H(+) [RHEA:28066]
